Organism: Homo sapiens
Evidence: text mining, prediction, high-throughput screens or automatic expansion of pathway diagrams; not curated as such by hand

Text-mined or predicted regulation:
- Transcription factors without a cited paper, each regulates transcription of [this gene product]: CEBPA, E2F4, FOS, STAT1, TFAP2C, ZNF263 [PAZAR, DoRothEA confidence D]; GATA1, GATA2, TAL1 [ENCODE-proximal]

Target: ERMAP
Identifier: Q96PL5
Protein name: Erythroid membrane-associated protein